# Chromatin organisation > post-translational histone modification > histone deacetylation > HD2 histone deacetylase

Organism: Fragaria vesca
Source: MapMan bin assignment (PLAZA 5.0)

Genes assigned to this bin (2):
- FvH4_3g29940
- FvH4_6g17790

Identifier: 12.3.2.2
Parent bin: Chromatin organisation > post-translational histone modification > histone deacetylation
